One subsystem of EMBL GEMs Moheibacter sediminis CGMCC 1 12708, a genome-scale metabolic model of Moheibacter sediminis CGMCC 1 12708: 7 reactions and 7 genes.
The model file names no subsystems; reactions are grouped by the subsystem or pathway that their identifiers have in BiGG, VMH, KEGG or MetaCyc, so a group may be only a fragment of its pathway.

- Acetyl-CoA + Decanoyl CoA <-> 3-Oxododecanoyl-CoA + CoA in the cytosol. Acetyl CoA C acyltransferase  decanoyl CoA (EC 2.3.1.16), encoded by WP_084018326.1.
- Acetyl-CoA + Dodecanoyl CoA n C120CoA <-> 3-Oxotetradecanoyl-CoA + CoA in the cytosol. Acetyl CoA C acyltransferase  dodecanoyl CoA, encoded by WP_084018326.1.
- O2 + 2 2-Methylbutanoyl-CoA -> 2 H2O + 2 Trans-2-Methylbut-2-enoyl-CoA in the cytosol. Acyl CoA dehydrogenase  2 methylbutnoyl CoA (EC 1.3.99.2), encoded by WP_084016821.1 or WP_084018329.1.
- NAD+ + Decanoyl CoA <-> Trans-Dec-2-enoyl-CoA + H+ + NADH in the cytosol. Acyl CoA dehydrogenase  decanoyl CoA (EC 1.1.1, 1.3.99.3), encoded by WP_084016751.1.
- NAD+ + Dodecanoyl CoA n C120CoA <-> H+ + NADH + Trans Dodec 2 enoyl CoA in the cytosol. Acyl CoA dehydrogenase  dodecanoyl CoA, encoded by WP_084016751.1.
- NAD+ + 3-Hydroxy-2-methylpropanoate -> H+ + NADH + S Methylmalonate semialdehyde in the cytosol. 3 hydroxyacyl CoA dehydrogenase, encoded by WP_084018323.1.
- Acetyl-CoA + 17 H+ + 6 Malonyl-CoA + 12 NADPH -> 6 CO2 + 7 CoA + 5 H2O + 12 NADP+ + Tetradecanoate (n-C14:0) in the cytosol. B-ketoacyl synthetase (n-C14:0) (EC 2.3.1.41), encoded by WP_084015837.1 and WP_084016689.1.

Genes: WP_084018326.1, WP_084016821.1, WP_084018329.1, WP_084016751.1, WP_084018323.1, WP_084015837.1, WP_084016689.1

Subsystem: Lipids